A KEGG organism pathway
Organism: Ilumatobacter coccineus (Prokaryotes > Bacteria > Actinomycetota > Ilumatobacter)
Derived from the reference map by orthology, which does not show that the pathway is active here.
Only part of this genome's gene assignments is listed here.

Reaction sequence 1 (genes listed for only part of it)
1) Palmitoyl-CoA => trans-Hexadec-2-enoyl-CoA. Palmitoyl-CoA + FAD <=> trans-Hexadec-2-enoyl-CoA + FADH2 (R01279, EC 1.3.8.7, 1.3.8.8). Catalysed by acyl-CoA dehydrogenase: YM304_02870; long-chain-acyl-CoA dehydrogenase: fadE (YM304_16860).
2) trans-Hexadec-2-enoyl-CoA <=> (S)-3-Hydroxyhexadecanoyl-CoA. Reaction R04738.
3) (S)-3-Hydroxyhexadecanoyl-CoA <=> 3-Oxopalmitoyl-CoA. (S)-3-Hydroxyhexadecanoyl-CoA + NAD+ <=> 3-Oxopalmitoyl-CoA + NADH + H+ (R04737, EC 1.1.1.35). Catalysed by 3-hydroxyacyl-CoA dehydrogenase: YM304_38840.
4) 3-Oxopalmitoyl-CoA <=> Tetradecanoyl-CoA + Acetyl-CoA. Reaction R03991.
5) Tetradecanoyl-CoA => trans-Tetradec-2-enoyl-CoA. Tetradecanoyl-CoA + FAD <=> trans-Tetradec-2-enoyl-CoA + FADH2 (R03990, EC 1.3.8.7, 1.3.8.8). Catalysed by acyl-CoA dehydrogenase: YM304_02870; long-chain-acyl-CoA dehydrogenase: fadE.
6) trans-Tetradec-2-enoyl-CoA <=> (S)-3-Hydroxytetradecanoyl-CoA. Reaction R04740.
7) (S)-3-Hydroxytetradecanoyl-CoA <=> 3-Oxotetradecanoyl-CoA. (S)-3-Hydroxytetradecanoyl-CoA + NAD+ <=> 3-Oxotetradecanoyl-CoA + NADH (R04739, EC 1.1.1.35). Catalysed by 3-hydroxyacyl-CoA dehydrogenase: YM304_38840.
8) 3-Oxotetradecanoyl-CoA <=> Lauroyl-CoA + Acetyl-CoA. Reaction R03858.
9) Lauroyl-CoA => 2-trans-Dodecenoyl-CoA. Lauroyl-CoA + FAD <=> 2-trans-Dodecenoyl-CoA + FADH2 (R03857, EC 1.3.8.7, 1.3.8.8). Catalysed by acyl-CoA dehydrogenase: YM304_02870; long-chain-acyl-CoA dehydrogenase: fadE.
10) 2-trans-Dodecenoyl-CoA <=> (S)-3-Hydroxydodecanoyl-CoA. Reaction R04170.
11) (S)-3-Hydroxydodecanoyl-CoA <=> 3-Oxododecanoyl-CoA. (S)-3-Hydroxydodecanoyl-CoA + NAD+ <=> 3-Oxododecanoyl-CoA + NADH + H+ (R04741, EC 1.1.1.35). Catalysed by 3-hydroxyacyl-CoA dehydrogenase: YM304_38840.
12) 3-Oxododecanoyl-CoA <=> Decanoyl-CoA + Acetyl-CoA. Reaction R04742.
13) Decanoyl-CoA => trans-Dec-2-enoyl-CoA. Decanoyl-CoA + FAD <=> trans-Dec-2-enoyl-CoA + FADH2 (R04754, EC 1.3.8.7, 1.3.8.8). Catalysed by acyl-CoA dehydrogenase: YM304_02870; long-chain-acyl-CoA dehydrogenase: fadE.
14) trans-Dec-2-enoyl-CoA <=> (S)-Hydroxydecanoyl-CoA. Reaction R04744.
15) (S)-Hydroxydecanoyl-CoA <=> 3-Oxodecanoyl-CoA. (S)-Hydroxydecanoyl-CoA + NAD+ <=> 3-Oxodecanoyl-CoA + NADH + H+ (R04743, EC 1.1.1.35). Catalysed by 3-hydroxyacyl-CoA dehydrogenase: YM304_38840.
16) 3-Oxodecanoyl-CoA <=> Octanoyl-CoA + Acetyl-CoA. Reaction R03778.
17) Octanoyl-CoA => trans-Oct-2-enoyl-CoA. Octanoyl-CoA + FAD <=> trans-Oct-2-enoyl-CoA + FADH2 (R03777, EC 1.3.8.7, 1.3.8.8). Catalysed by acyl-CoA dehydrogenase: YM304_02870; long-chain-acyl-CoA dehydrogenase: fadE.
18) trans-Oct-2-enoyl-CoA <=> (S)-3-Hydroxyoctanoyl-CoA. Reaction R04746.
19) (S)-3-Hydroxyoctanoyl-CoA <=> 3-Oxooctanoyl-CoA. (S)-3-Hydroxyoctanoyl-CoA + NAD+ <=> 3-Oxooctanoyl-CoA + NADH + H+ (R04745, EC 1.1.1.35). Catalysed by 3-hydroxyacyl-CoA dehydrogenase: YM304_38840.
20) 3-Oxooctanoyl-CoA <=> Hexanoyl-CoA + Acetyl-CoA. Reaction R04747.
21) Hexanoyl-CoA => trans-Hex-2-enoyl-CoA. Hexanoyl-CoA + FAD <=> trans-Hex-2-enoyl-CoA + FADH2 (R04751, EC 1.3.8.7, 1.3.8.8). Catalysed by acyl-CoA dehydrogenase: YM304_02870; long-chain-acyl-CoA dehydrogenase: fadE.
22) trans-Hex-2-enoyl-CoA <=> (S)-Hydroxyhexanoyl-CoA. Reaction R04749.
23) (S)-Hydroxyhexanoyl-CoA <=> 3-Oxohexanoyl-CoA. (S)-Hydroxyhexanoyl-CoA + NAD+ <=> 3-Oxohexanoyl-CoA + NADH + H+ (R04748, EC 1.1.1.35). Catalysed by 3-hydroxyacyl-CoA dehydrogenase: YM304_38840.
24) 3-Oxohexanoyl-CoA <=> Butanoyl-CoA + Acetyl-CoA. Acetyl-CoA + Butanoyl-CoA <=> CoA + 3-Oxohexanoyl-CoA (R01177, EC 2.3.1.9). Catalysed by acetyl-CoA C-acetyltransferase: YM304_01800, YM304_10530, YM304_12210, YM304_13480, YM304_15410, YM304_32270, YM304_37130.
25) Butanoyl-CoA => Crotonoyl-CoA. Butanoyl-CoA + FAD <=> FADH2 + Crotonoyl-CoA (R01175, EC 1.3.8.7). Catalysed by acyl-CoA dehydrogenase: YM304_02870.
26) Crotonoyl-CoA <=> (S)-3-Hydroxybutanoyl-CoA. Reaction R03026.
27) (S)-3-Hydroxybutanoyl-CoA <=> Acetoacetyl-CoA. (S)-3-Hydroxybutanoyl-CoA + NAD+ <=> Acetoacetyl-CoA + NADH + H+ (R01975, EC 1.1.1.35). Catalysed by 3-hydroxyacyl-CoA dehydrogenase: YM304_38840.
28) Acetoacetyl-CoA <=> Acetyl-CoA. 2 Acetyl-CoA <=> CoA + Acetoacetyl-CoA (R00238, EC 2.3.1.9). Catalysed by acetyl-CoA C-acetyltransferase: YM304_01800, YM304_10530, YM304_12210, YM304_13480, YM304_15410, YM304_32270, YM304_37130.

Further reactions
* Hexadecanoic acid <=> Palmitoyl-CoA. ATP + Hexadecanoic acid + CoA <=> AMP + Palmitoyl-CoA + Diphosphate (R01280, EC 6.2.1.3). Catalysed by long-chain-fatty-acid---CoA ligase: YM304_05220, fadD (YM304_06170), YM304_15830, YM304_16700, YM304_17090, YM304_31060, YM304_36420, YM304_41890.

The pathway described above: Fatty acid degradation - Ilumatobacter coccineus
KEGG pathway aym00071
Class: Metabolism > Lipid metabolism

Modules complete in this genome
* beta-Oxidation, acyl-CoA synthesis (M00086)
* beta-Oxidation (M00087)
